# Protein translocation > peroxisome > importomer translocation system > receptor export system > Pex1-Pex6 subcomplex > component Pex1

Organism: Elaeis guineensis
Source: MapMan bin assignment (PLAZA 5.0)

Genes assigned to this bin (1):
- p5.00_sc00010_p0107

Identifier: 23.4.1.5.1.1
Parent bin: Protein translocation > peroxisome > importomer translocation system > receptor export system > Pex1-Pex6 subcomplex
